Sulfate assimilation in Elsinoe ampelina

Class: Sulfur metabolism. Proteins placed by automatic annotation (unreviewed entries).

Member: adenylyl-sulfate kinase (EC 2.7.1.25); sulfate adenylyltransferase (EC 2.7.7.4). Genes: MET3 (BDZ85DRAFT_32725, A0A6A6G3M4)
  adenosine 5'-phosphosulfate + ATP = 3'-phosphoadenylyl sulfate + ADP + H(+) [RHEA:24152]
  sulfate + ATP + H(+) = adenosine 5'-phosphosulfate + diphosphate [RHEA:18133]
